L-lysine biosynthesis via DAP pathway in Donghicola eburneus

Class: Amino-acid biosynthesis. Proteins placed by automatic annotation (unreviewed entries).

Sub-pathway: (S)-tetrahydrodipicolinate from L-aspartate
Step 1 of 4: aspartate kinase (EC 2.7.2.4). Genes: lysC (KARMA_1313, A0A1M4N209)
  L-aspartate + ATP = 4-phospho-L-aspartate + ADP [RHEA:23776]
Step 2 of 4: aspartate-semialdehyde dehydrogenase (EC 1.2.1.11). Genes: asd (KARMA_3395, A0A1M4N2V0)
  L-aspartate 4-semialdehyde + phosphate + NADP(+) = 4-phospho-L-aspartate + NADPH + H(+) [RHEA:24284]
Step 3 of 4: 4-hydroxy-tetrahydrodipicolinate synthase (EC 4.3.3.7). Genes: dapA (KARMA_0312, A0A1M4MV61), dapA (KARMA_3574, A0A1M4N837)
  L-aspartate 4-semialdehyde + pyruvate = (2S,4S)-4-hydroxy-2,3,4,5-tetrahydrodipicolinate + H2O + H(+) [RHEA:34171]
Step 4 of 4: 4-hydroxy-tetrahydrodipicolinate reductase (EC 1.17.1.8). Genes: dapB (KARMA_3839, A0A1M4N3Y8)
  (S)-2,3,4,5-tetrahydrodipicolinate + NADP(+) + H2O = (2S,4S)-4-hydroxy-2,3,4,5-tetrahydrodipicolinate + NADPH + H(+) [RHEA:35331]
  (S)-2,3,4,5-tetrahydrodipicolinate + NAD(+) + H2O = (2S,4S)-4-hydroxy-2,3,4,5-tetrahydrodipicolinate + NADH + H(+) [RHEA:35323]

Sub-pathway: LL-2,6-diaminopimelate from (S)-tetrahydrodipicolinate (succinylase route)
Step 1 of 3: 2,3,4,5-tetrahydropyridine-2,6-dicarboxylate N-succinyltransferase (EC 2.3.1.117). Genes: dapD (KARMA_3405, A0A1M4N2V9)
  (S)-2,3,4,5-tetrahydrodipicolinate + succinyl-CoA + H2O = (S)-2-succinylamino-6-oxoheptanedioate + CoA [RHEA:17325]
Step 3 of 3: succinyl-diaminopimelate desuccinylase (EC 3.5.1.18). Genes: dapE (KARMA_3401, A0A1M4N511)
  N-succinyl-(2S,6S)-2,6-diaminopimelate + H2O = (2S,6S)-2,6-diaminopimelate + succinate [RHEA:22608]

Sub-pathway: DL-2,6-diaminopimelate from LL-2,6-diaminopimelate
Step 1 of 1: diaminopimelate epimerase (EC 5.1.1.7). Genes: dapF (KARMA_3461, A0A1M4N5C0)
  (2S,6S)-2,6-diaminopimelate = meso-2,6-diaminopimelate [RHEA:15393]

Sub-pathway: L-lysine from DL-2,6-diaminopimelate
Step 1 of 1: diaminopimelate decarboxylase (EC 4.1.1.20). Genes: lysA (KARMA_3107, A0A1M4N465)
  meso-2,6-diaminopimelate + H(+) = L-lysine + CO2 [RHEA:15101]
